Gluconeogenesis in Sulfurifustis variabilis

Class: Carbohydrate biosynthesis. Proteins placed by automatic annotation (unreviewed entries).

Member: pyruvate, water dikinase (EC 2.7.9.2). Genes: SVA_3685 (A0A1B4VD47)
  pyruvate + ATP + H2O = phosphoenolpyruvate + AMP + phosphate + 2 H(+) [RHEA:11364]
Member: glucose-6-phosphate isomerase (EC 5.3.1.9). Genes: pgi (SVA_1298, A0A1B4V2V4)
  alpha-D-glucose 6-phosphate = beta-D-fructose 6-phosphate [RHEA:11816]
Member: triose-phosphate isomerase (EC 5.3.1.1). Genes: tpiA (SVA_2421, A0A1B4V604)
  D-glyceraldehyde 3-phosphate = dihydroxyacetone phosphate [RHEA:18585]
Member: phosphoenolpyruvate carboxykinase (ATP) (EC 4.1.1.49). Genes: pckA (SVA_1020, A0A1B4V259)
  oxaloacetate + ATP = phosphoenolpyruvate + ADP + CO2 [RHEA:18617]
